Organism: Glycine max
Source: MapMan bin assignment (MapMan store resource 533)

Genes assigned to this bin (2):
- LOC100804632 (NAD-dependent dihydropyrimidine dehydrogenase subunit PreA-like)
- LOC100818990 (dihydropyrimidine dehydrogenase (NADP(+)), chloroplastic)

MapMan bin: Nucleotide metabolism > pyrimidines > catabolism > dihydropyrimidine dehydrogenase (PYD1)
Identifier: 6.2.4.3
Parent bin: Nucleotide metabolism > pyrimidines > catabolism
